Pyrimidine metabolism - Chryseolinea soli
KEGG pathway chk00240
Organism: Chryseolinea soli (Prokaryotes > Bacteria > Bacteroidota > Chryseolinea)
The steps and any description are KEGG's general ones. This genome's genes are matched to them by orthology.
Class: Metabolism > Nucleotide metabolism

[Pyrimidine ribonucleotide biosynthesis, UMP => UDP/UTP,CDP/CTP (module M00052, complete in this genome)]
Step 1: UMP <=> UDP. ATP + UMP <=> ADP + UDP (R00158, EC 2.7.4.22). Catalysed by uridylate kinase: D4L85_08210.
Step 2: UDP <=> UTP. ATP + UDP <=> ADP + UTP (R00156, EC 2.7.4.6). Catalysed by nucleoside-diphosphate kinase: D4L85_06925.
Step 3: UTP => CTP. ATP + UTP + Ammonia <=> ADP + Orthophosphate + CTP (R00571, EC 6.3.4.2). Catalysed by CTP synthase: D4L85_26230. Alternatively: ATP + UTP + L-Glutamine + H2O <=> ADP + Orthophosphate + CTP + L-Glutamate (R00573, EC 6.3.4.2). Catalysed by CTP synthase: D4L85_26230.
Step 4: CTP <=> CDP. ATP + CDP <=> ADP + CTP (R00570, EC 2.7.4.6). Catalysed by nucleoside-diphosphate kinase: D4L85_06925.

[Deoxyribonucleotide biosynthesis, ADP/GDP/CDP/UDP => dATP/dGTP/dCTP/dUTP (module M00053, complete in this genome)]
Step 1: ADP => dADP. dADP + Thioredoxin disulfide + H2O <=> Thioredoxin + ADP (R02017, EC 1.17.4.1). Catalysed by ribonucleoside-diphosphate reductase alpha chain: D4L85_06600; ribonucleoside-diphosphate reductase beta chain: D4L85_06595.
Step 2: dADP => dATP. ATP + dADP <=> ADP + dATP (R01137, EC 2.7.4.6). Catalysed by nucleoside-diphosphate kinase: D4L85_06925.
Step 3: New starting compound: GDP => dGDP. dGDP + Thioredoxin disulfide + H2O <=> GDP + Thioredoxin (R02019, EC 1.17.4.1). Catalysed by ribonucleoside-diphosphate reductase alpha chain: D4L85_06600; ribonucleoside-diphosphate reductase beta chain: D4L85_06595.
Step 4: dGDP => dGTP. ATP + dGDP <=> ADP + dGTP (R01857, EC 2.7.4.6). Catalysed by nucleoside-diphosphate kinase: D4L85_06925.
Step 5: New starting compound: CDP => dCDP. dCDP + Thioredoxin disulfide + H2O <=> Thioredoxin + CDP (R02024, EC 1.17.4.1). Catalysed by ribonucleoside-diphosphate reductase alpha chain: D4L85_06600; ribonucleoside-diphosphate reductase beta chain: D4L85_06595.
Step 6: dCDP <=> dCTP. ATP + dCDP <=> ADP + dCTP (R02326, EC 2.7.4.6). Catalysed by nucleoside-diphosphate kinase: D4L85_06925.
Step 7: New starting compound: UDP => dUDP. dUDP + Thioredoxin disulfide + H2O <=> Thioredoxin + UDP (R02018, EC 1.17.4.1). Catalysed by ribonucleoside-diphosphate reductase alpha chain: D4L85_06600; ribonucleoside-diphosphate reductase beta chain: D4L85_06595.
Step 8: dUDP <=> dUTP. ATP + dUDP <=> ADP + dUTP (R02331, EC 2.7.4.6). Catalysed by nucleoside-diphosphate kinase: D4L85_06925.

[De novo pyrimidine biosynthesis, glutamine (+ PRPP) => UMP (module M00051, partly present)]
Step 1: L-Glutamine => Carbamoyl phosphate. 2 ATP + L-Glutamine + HCO3- + H2O <=> 2 ADP + Orthophosphate + L-Glutamate + Carbamoyl phosphate (R00575, EC 6.3.5.5). Catalysed by carbamoyl-phosphate synthase large subunit: D4L85_22070, D4L85_09980; carbamoyl-phosphate synthase small subunit: D4L85_06065.
Step 2: Carbamoyl phosphate => N-Carbamoyl-L-aspartate. Carbamoyl phosphate + L-Aspartate <=> Orthophosphate + N-Carbamoyl-L-aspartate (R01397, EC 2.1.3.2). Catalysed by aspartate carbamoyltransferase catalytic subunit: D4L85_12795.
Step 3: N-Carbamoyl-L-aspartate <=> (S)-Dihydroorotate. (S)-Dihydroorotate + H2O <=> N-Carbamoyl-L-aspartate (R01993, EC 3.5.2.3). Catalysed by dihydroorotase: D4L85_03915, D4L85_04945, D4L85_04950, D4L85_07795, D4L85_27705.
Step 4: (S)-Dihydroorotate <=> Orotate. (S)-Dihydroorotate + Quinone <=> Orotate + Hydroquinone (R01868, EC 1.3.5.2). Catalysed by dihydroorotate dehydrogenase: D4L85_14890.
Step 5: Orotate + 5-Phospho-alpha-D-ribose 1-diphosphate <=> Orotidine 5'-phosphate. Orotidine 5'-phosphate + Diphosphate <=> Orotate + 5-Phospho-alpha-D-ribose 1-diphosphate (R01870, EC 2.4.2.10). Catalysed by orotate phosphoribosyltransferase: D4L85_17485.
Step 6: Orotidine 5'-phosphate => UMP. Orotidine 5'-phosphate <=> UMP + CO2 (R00965, EC 4.1.1.23). Catalysed by orotidine-5'-phosphate decarboxylase: pyrF (D4L85_14930).

[Pyrimidine deoxyribonucleotide biosynthesis, UDP => dTTP (module M00938, partly present)]
Step 1: UDP => dUDP. Reaction R02018 (D4L85_06600, D4L85_06595), as in step 7 of module M00053.
Step 2: dUDP <=> dUTP. Reaction R02331 (D4L85_06925), as in step 8 of module M00053.
Step 3: dUTP => dUMP. Reaction R02100. No gene is listed for this step.
Step 4: dUMP => dTMP. dUMP + 5,10-Methylenetetrahydrofolate <=> Dihydrofolate + dTMP (R02101, EC 2.1.1.45). Catalysed by thymidylate synthase: D4L85_28150.
Step 5: dTMP => dTDP. Reaction R02094. No gene is listed for this step.
Step 6: dTDP <=> dTTP. ATP + dTDP <=> ADP + dTTP (R02093, EC 2.7.4.6). Catalysed by nucleoside-diphosphate kinase: D4L85_06925.

[Further reactions]
- 3-Oxopropanoate => 3-Hydroxypropanoate. 3-Hydroxypropanoate + NADP+ <=> 3-Oxopropanoate + NADPH + H+ (R09289, EC 1.1.1.-). Catalysed by 3-hydroxy acid dehydrogenase / malonic semialdehyde reductase: D4L85_14750.
- Uracil => UMP. UMP + Diphosphate <=> Uracil + 5-Phospho-alpha-D-ribose 1-diphosphate (R00966, EC 2.4.2.9). Catalysed by uracil phosphoribosyltransferase: D4L85_06340; pyrimidine operon attenuation protein / uracil phosphoribosyltransferase: D4L85_12435, pyrR (D4L85_12800).
- UMP => Uridine. UMP + H2O <=> Uridine + Orthophosphate (R00963, EC 3.1.3.5). Catalysed by 5'-nucleotidase: D4L85_32425; 5'/3'-nucleotidase: surE (D4L85_28055), surE (D4L85_28730).
- Uridine => UMP. ATP + Uridine <=> ADP + UMP (R00964, EC 2.7.1.48). Catalysed by uridine kinase: D4L85_06950.
- Uridine => UMP. UTP + Uridine <=> UDP + UMP (R00967). Catalysed by uridine kinase: D4L85_06950.
- Uridine => UMP. GTP + Uridine <=> GDP + UMP (R00968, EC 2.7.1.48). Catalysed by uridine kinase: D4L85_06950.
- Uridine => UMP. ITP + Uridine <=> IDP + UMP (R00970). Catalysed by uridine kinase: D4L85_06950.
- Uridine <=> Uracil. Uridine + Orthophosphate <=> Uracil + alpha-D-Ribose 1-phosphate (R01876, EC 2.4.2.3). Catalysed by uridine phosphorylase: D4L85_14955.
- Uridine => UMP. dGTP + Uridine <=> dGDP + UMP (R01880). Catalysed by uridine kinase: D4L85_06950.
- Uridine => UMP. dTTP + Uridine <=> dTDP + UMP (R02097). Catalysed by uridine kinase: D4L85_06950.
- Uridine => UMP. dCTP + Uridine <=> dCDP + UMP (R02327). Catalysed by uridine kinase: D4L85_06950.
- Uridine => UMP. dUTP + Uridine <=> dUDP + UMP (R02332). Catalysed by uridine kinase: D4L85_06950.
- dUMP => Deoxyuridine. dUMP + H2O <=> Deoxyuridine + Orthophosphate (R02102, EC 3.1.3.5). Catalysed by 5'-nucleotidase: D4L85_32425; 5'/3'-nucleotidase: surE.
- Deoxyuridine => dUMP. ATP + Deoxyuridine <=> ADP + dUMP (R02099, EC 2.7.1.21). Catalysed by thymidine kinase: D4L85_09795.
- Deoxyuridine <=> Uracil. Deoxyuridine + Orthophosphate <=> Uracil + 2-Deoxy-D-ribose 1-phosphate (R02484, EC 2.4.2.3). Catalysed by uridine phosphorylase: D4L85_14955.
- dTMP => Thymidine. dTMP + H2O <=> Thymidine + Orthophosphate (R01569, EC 3.1.3.5). Catalysed by 5'-nucleotidase: D4L85_32425; 5'/3'-nucleotidase: surE.
- Thymidine => dTMP. ATP + Thymidine <=> ADP + dTMP (R01567, EC 2.7.1.21). Catalysed by thymidine kinase: D4L85_09795.
- dTTP => dTMP. dTTP + H2O <=> dTMP + Diphosphate (R11323, EC 3.6.1.-). Catalysed by nucleoside triphosphate pyrophosphatase: maf (D4L85_28115).
- UTP => UMP. UTP + H2O <=> UMP + Diphosphate (R00662, EC 3.6.1.-). Catalysed by nucleoside triphosphate pyrophosphatase: maf.
- CTP => CMP. CTP + H2O <=> CMP + Diphosphate (R00515, EC 3.6.1.-). Catalysed by nucleoside triphosphate pyrophosphatase: maf.
- Cytidine => CMP. ATP + Cytidine <=> ADP + CMP (R00513, EC 2.7.1.48). Catalysed by uridine kinase: D4L85_06950.
- CMP => Cytidine. CMP + H2O <=> Cytidine + Orthophosphate (R00511, EC 3.1.3.5). Catalysed by 5'-nucleotidase: D4L85_32425; 5'/3'-nucleotidase: surE.
- Cytidine => CMP. UTP + Cytidine <=> UDP + CMP (R00516). Catalysed by uridine kinase: D4L85_06950.
- CMP <=> CDP. ATP + CMP <=> ADP + CDP (R00512, EC 2.7.4.25). Catalysed by CMP/dCMP kinase: D4L85_01175.
- dCMP => dUMP. dCMP + H2O <=> dUMP + Ammonia (R01663, EC 3.5.4.12). Catalysed by dCMP deaminase: D4L85_28285.
- dCMP => Deoxycytidine. dCMP + H2O <=> Deoxycytidine + Orthophosphate (R01664, EC 3.1.3.5). Catalysed by 5'-nucleotidase: D4L85_32425; 5'/3'-nucleotidase: surE.
- Deoxycytidine => dCMP. ATP + Deoxycytidine <=> ADP + dCMP (R01666, EC 2.7.1.74). Catalysed by deoxyadenosine/deoxycytidine kinase: D4L85_09040.
- dCMP <=> dCDP. ATP + dCMP <=> ADP + dCDP (R01665, EC 2.7.4.25). Catalysed by CMP/dCMP kinase: D4L85_01175.
- 2'-Deoxy-5-hydroxymethylcytidine-5'-diphosphate => 2'-Deoxy-5-hydroxymethylcytidine-5'-triphosphate. 2'-Deoxy-5-hydroxymethylcytidine-5'-diphosphate + ATP <=> 2'-Deoxy-5-hydroxymethylcytidine-5'-triphosphate + ADP (R00139, EC 2.7.4.6). Catalysed by nucleoside-diphosphate kinase: D4L85_06925.
- Deoxycytidine => Deoxyuridine. Deoxycytidine + H2O <=> Deoxyuridine + Ammonia (R02485, EC 3.5.4.5). Catalysed by cytidine deaminase: D4L85_14810.
- Cytidine => CMP. GTP + Cytidine <=> GDP + CMP (R00517, EC 2.7.1.48). Catalysed by uridine kinase: D4L85_06950.
- Cytidine => CMP. dATP + Cytidine <=> dADP + CMP (R01548). Catalysed by uridine kinase: D4L85_06950.
- Cytidine => Uridine. Cytidine + H2O <=> Uridine + Ammonia (R01878, EC 3.5.4.5). Catalysed by cytidine deaminase: D4L85_14810.
- Cytidine => CMP. dGTP + Cytidine <=> dGDP + CMP (R02091). Catalysed by uridine kinase: D4L85_06950.
- Cytidine => CMP. dCTP + Cytidine <=> dCDP + CMP (R02371). Catalysed by uridine kinase: D4L85_06950.
- Cytidine => CMP. dUTP + Cytidine <=> dUDP + CMP (R02372). Catalysed by uridine kinase: D4L85_06950.
- 3'-UMP => Uridine. 3'-UMP + H2O <=> Uridine + Orthophosphate (R01877, EC 3.1.3.6). Catalysed by 5'/3'-nucleotidase: surE.
- 3'-CMP => Cytidine. 3'-CMP + H2O <=> Cytidine + Orthophosphate (R02370, EC 3.1.3.6). Catalysed by 5'/3'-nucleotidase: surE.

[Modules complete in this genome]
- Pyrimidine ribonucleotide biosynthesis, UMP => UDP/UTP,CDP/CTP (M00052)
- Deoxyribonucleotide biosynthesis, ADP/GDP/CDP/UDP => dATP/dGTP/dCTP/dUTP (M00053)
